1,6-anhydro-N-acetylmuramate degradation in Gemmobacter aquatilis

Class: Amino-sugar metabolism. Proteins placed by automatic annotation (unreviewed entries).

Member: anhydro-N-acetylmuramic acid kinase (EC 2.7.1.170). Genes: anmK (SAMN04488103_104292, A0A1H8FWW1)
  1,6-anhydro-N-acetyl-beta-muramate + ATP + H2O = N-acetyl-D-muramate 6-phosphate + ADP + H(+) [RHEA:24952]
